EMBL GEMs Bordetella pertussis Tohama I: Valine, leucine and isoleucine degradation
Organism: Bordetella pertussis Tohama I
5 reactions and 3 genes.
The model file names no subsystems; reactions are grouped by the subsystem or pathway that their identifiers have in BiGG, VMH, KEGG or MetaCyc, so a group may be only a fragment of its pathway.

reaction | equation | compartment | EC | gene rule | PMID
3-hydroxyacyl-CoA dehydratase (3-hydroxyisobutyryl-CoA) (mitochondria) | H2O + 2-Methylprop-2-enoyl-CoA → (S)-3-Hydroxyisobutyryl-CoA | cytosol | 4.2.1.17 | - | -
2 Methylprop 2 enoyl CoA  2 Methylbut 2 enoyl CoA | H2O + Trans-2-Methylbut-2-enoyl-CoA ⇌ (S)-3-Hydroxy-2-methylbutyryl-CoA | cytosol | 4.2.1.17 | NP_879467.1 or NP_879499.1 | -
3 hydroxyacyl CoA dehydrogenase  2 Methylacetoacetyl CoA | NAD+ + (S)-3-Hydroxy-2-methylbutyryl-CoA ⇌ H+ + NADH + 2-Methyl-3-acetoacetyl-CoA | cytosol | 1.1.1.35 | - | -
2-Methylacetyl-CoA thiolase | CoA + 2-Methyl-3-acetoacetyl-CoA → Acetyl-CoA + Propanoyl-CoA | cytosol | 2.3.1.9 | NP_880725.1 | -
2-oxoisovalerate dehydrogenase (acylating; 3-methyl-2-oxopentanoate) | (S)-3-Methyl-2-oxopentanoate + CoA + NAD+ → CO2 + NADH + 2-Methylbutanoyl-CoA | cytosol | 1.2.1.25 | - | -

Genes: NP_879467.1, NP_879499.1, NP_880725.1